# Atad5
Organism: Rattus norvegicus (translated from human by orthology)
Evidence: text mining, prediction, high-throughput screens or automatic expansion of pathway diagrams; not curated as such by hand
Identifier: D4A058

Text-mined or predicted regulation:
- Egf acts on Atad5 [BEL-Large-Corpus; PMID 17081983]
- Transcription factors without a cited paper, each regulates transcription of Atad5: A0A8I5ZMQ8, Ets1, Foxa1 [PAZAR, DoRothEA confidence D]; E2f4 [ENCODE-proximal, PAZAR, DoRothEA confidence D]